Path2Models BMID000000141799: Primary bile acid biosynthesis
Organism: Pan troglodytes
48 reactions and 17 genes.
The model assigns no subsystems; reactions are grouped by the KEGG pathway of their KEGG reaction, so a group may be only a fragment of its pathway. Arrows are two-way because the pipeline did not curate directions.

reaction | equation | compartment | EC | gene rule | PMID
3alpha,7alpha,12alpha-trihydroxy-5beta-cholestan-26-oyl-CoA 25-epimerase | (25R)-3alpha,7alpha,12alpha-trihydroxy-5beta-cholestan-26-oyl-CoA(4-) ⇌ (25S)-3α,7α,12α-trihydroxy-5β-cholestanoyl-CoA | intracellular | 5.1.99.4 | AMACR | -
(25S)-3alpha,7alpha,12alpha-trihydroxy-5beta-cholestan-26-oyl-CoA:acceptor 24,25-oxidoreductase | AH2 + (24E)-3alpha,7alpha,12alpha-trihydroxy-5beta-cholest-24-en-26-oyl-CoA ⇌ (25S)-3α,7α,12α-trihydroxy-5β-cholestanoyl-CoA + an oxidized electron acceptor | intracellular | 1.17.99.-, 1.17.99.3 | ACOX2 | -
cholesterol,hydrogen-donor:oxygen oxidoreductase (25-hydroxylating) | H2O + 25-hydroxycholesterol + an oxidized electron acceptor ⇌ cholesterol + AH2 + dioxygen | intracellular | 1.14.99.38 | CH25H | -
(25S)-3alpha,7alpha-dihydroxy-5beta-cholestanoyl-CoA:acceptor 24,25-oxidoreductase | AH2 + (24E)-3α,7α-dihydroxy-5β-cholest-24-enoyl-CoA ⇌ (25S)-3α,7α-dihydroxy-5β-cholestanoyl-CoA + an oxidized electron acceptor | intracellular | 1.17.99.3 | ACOX2 | -
3alpha,7alpha-dihydroxy-5beta-cholestanoyl-CoA 25-epimerase | (25R)-3alpha,7alpha-dihydroxy-5beta-cholestan-26-oyl-CoA(4-) ⇌ (25S)-3α,7α-dihydroxy-5β-cholestanoyl-CoA | intracellular | 5.1.99.4 | AMACR | -
cholesterol,NADPH:oxygen oxidoreductase (24-hydroxylating) | H(+) + cholesterol + dioxygen + NADPH ⇌ (24S)-24-hydroxycholesterol + H2O + NADP(+) | intracellular | 1.14.13.98 | CYP46A1 | -
cholest-5-ene-3beta,27-diol,NADPH:oxygen oxidoreductase (7alpha-hydroxylating) | H2O + NADP(+) + 7alpha,26-dihydroxycholesterol ⇌ H(+) + dioxygen + NADPH + 26-hydroxycholesterol | intracellular | 1.14.13.100, 1.14.13.17, 1.14.13.60 | CYP7B1 or CYP7A1 | -
cholest-5-ene-3beta,25-diol,NADPH:oxygen oxidoreductase(7alpha-hydroxylating) | H(+) + dioxygen + NADPH + 25-hydroxycholesterol ⇌ 7alpha,25-dihydroxycholesterol + H2O + NADP(+) | intracellular | 1.14.13.100 | CYP7B1 | -
cholest-5-ene-3beta,26-diol,NADPH:oxygen oxidoreductase (26-hydroxylating) | H(+) + 3 H2O + 2 NADP(+) + cholest-5-en-3β-ol-26-oate ⇌ 2 H(+) + 2 dioxygen + 2 NADPH + 26-hydroxycholesterol | intracellular | 1.14.13.15 | CYP27A1 | -
7alpha,26-dihydroxy-4-cholesten-3-one,NADPH:oxygen oxidoreductase (26-hydroxylating) | 3 H2O + 2 NADP(+) + 7alpha-Hydroxy-3-oxo-4-cholestenoate ⇌ 2 H(+) + 2 dioxygen + 2 NADPH + 7alpha,26-dihydroxycholest-4-en-3-one | intracellular | 1.14.13.15 | CYP27A1 | -
7alpha,27-dihydroxycholesterol:NAD+ 3-oxidoreductase | H(+) + NADH(2-) + 7alpha,26-dihydroxycholest-4-en-3-one ⇌ NAD(+) + 7alpha,26-dihydroxycholesterol | intracellular | 1.1.1.145, 1.1.1.181 | HSD3B7 | -
3alpha,7alpha,12alpha-Trihydroxy-5beta-cholestane:NAD+ oxidoreductase (B-specific) | H(+) + NADH(2-) + 7alpha,12alpha-dihydroxy-5beta-cholestan-3-one ⇌ 5beta-cholestane-3alpha,7alpha,12alpha-triol + NAD(+) | intracellular | 1.1.1.50, 1.1.1.53 | AKR1C4 | -
3alpha,7alpha-Dihydroxy-5beta-cholestane:NAD+ oxidoreductase (B-specific) | H(+) + NADH(2-) + 7alpha-hydroxy-5beta-cholestan-3-one ⇌ NAD(+) + 5beta-cholestane-3alpha,7alpha-diol | intracellular | 1.1.1.50, 1.1.1.53 | AKR1C4 | -
3beta,7alpha-dihydroxy-5-cholestenoate:NAD+ 3-oxidoreductase | H(+) + NADH(2-) + 7alpha-Hydroxy-3-oxo-4-cholestenoate ⇌ 3beta,7alpha-Dihydroxy-5-cholestenoate + NAD(+) | intracellular | 1.1.1.181 | HSD3B7 | -
3beta-hydroxy-5-cholestenoate,NADPH:oxygen oxidoreductase (7alpha-hydroxylating) | H2O + NADP(+) + 3beta,7alpha-Dihydroxy-5-cholestenoate ⇌ H(+) + H(+) + dioxygen + NADPH + cholest-5-en-3β-ol-26-oate | intracellular | 1.14.13.100 | CYP7B1 | -
5beta-Cholestane-3alpha,7alpha,12alpha-triol,NADPH:oxygen oxidoreductase (26-hydroxylating) | H2O + NADP(+) + (25R)-5beta-cholestane-3alpha,7alpha,12alpha,26-tetrol ⇌ H(+) + dioxygen + NADPH + 5beta-cholestane-3alpha,7alpha,12alpha-triol | intracellular | 1.14.13.15 | CYP27A1 | -
Cholesterol,NADPH:oxygen oxidoreductase (7alpha-hydroxylating) | H2O + NADP(+) + 7alpha-hydroxycholesterol ⇌ H(+) + cholesterol + dioxygen + NADPH | intracellular | 1.14.13.17 | CYP7A1 | -
cholesterol 26-hydroxylase | H2O + NADP(+) + 26-hydroxycholesterol ⇌ H(+) + cholesterol + dioxygen + NADPH | intracellular | 1.14.13.15 | CYP27A1 | -
3alpha,7alpha,12alpha-trihydroxy-5beta-cholestanoate,NADPH:oxygen oxidoreductase (26-hydroxylating) | H2O + NADP(+) + (25R)-3alpha,7alpha,12alpha-trihydroxy-5beta-cholestan-26-oate ⇌ dioxygen + NADPH + (25R)-3alpha,7alpha,12alpha-trihydroxy-5beta-cholestan-26-al | intracellular | 1.14.13.15 | CYP27A1 | -
7alpha-hydroxycholest-4-en-3-one,NADPH:oxygen oxidoreductase(12alpha-hydroxylating) | H2O + NADP(+) + 7alpha,12alpha-dihydroxycholest-4-en-3-one ⇌ H(+) + dioxygen + 7alpha-hydroxycholest-4-en-3-one + NADPH | intracellular | 1.14.13.95 | CYP8B1 | -
24-Hydroxycholesterol,NADPH:oxygen oxidoreductase(7alpha-hydroxylating) | H2O + (24S)-7alpha,24-dihydroxycholesterol + NADP(+) ⇌ H(+) + (24S)-24-hydroxycholesterol + dioxygen + NADPH | intracellular | 1.14.13.99 | CYP39A1 | -
5beta-cholestane-3alpha,7alpha-diol,NADPH:oxygen oxidoreductase (26-hydroxylating) | H(+) + dioxygen + NADPH + 5beta-cholestane-3alpha,7alpha-diol ⇌ 5beta-cholestane-3alpha,7alpha,26-triol + H2O + NADP(+) | intracellular | 1.14.13.15 | CYP27A1 | -
7alpha-Hydroxy-5beta-cholestan-3-one:NADP+ delta4-oxidoreductase | H(+) + 7alpha-hydroxycholest-4-en-3-one + NADPH ⇌ 7alpha-hydroxy-5beta-cholestan-3-one + NADP(+) | intracellular | 1.3.1.3, 1.3.99.6 | AKR1D1 | -
3alpha,7alpha,12alpha-Trihydroxy-5beta-cholestane:NADP+ oxidoreductase (B-specific) | H(+) + 7alpha,12alpha-dihydroxy-5beta-cholestan-3-one + NADPH ⇌ NADP(+) + 5beta-cholestane-3alpha,7alpha,12alpha-triol | intracellular | 1.1.1.213, 1.1.1.50, 1.1.1.53 | AKR1C4 | -
3alpha,7alpha-Dihydroxy-5beta-cholestane:NADP+ oxidoreductase (B-specific) | H(+) + 7alpha-hydroxy-5beta-cholestan-3-one + NADPH ⇌ NADP(+) + 5beta-cholestane-3alpha,7alpha-diol | intracellular | 1.1.1.213, 1.1.1.50, 1.1.1.53 | AKR1C4 | -
3alpha,7alpha-dihydroxy-5beta-cholestanate,NADPH:oxygen oxidoreductase (26-hydroxylating) | H2O + NADP(+) + (25R)-3alpha,7alpha-dihydroxy-5beta-cholestan-26-oate ⇌ 3alpha,7alpha-dihydroxy-5beta-cholestan-26-al + dioxygen + NADPH | intracellular | 1.14.13.15 | CYP27A1 | -
R08758 | 3alpha,7alpha-dihydroxy-5beta-cholestan-26-al ⇌ 5beta-cholestane-3alpha,7alpha,26-triol | intracellular | 1.14.13.15 | CYP27A1 | -
7alpha,12alpha-Dihydroxy-5beta-cholestan-3-one:NADP+ delta4-oxidoreductase | H(+) + NADPH + 7alpha,12alpha-dihydroxycholest-4-en-3-one ⇌ 7alpha,12alpha-dihydroxy-5beta-cholestan-3-one + NADP(+) | intracellular | 1.3.1.3, 1.3.99.6 | AKR1D1 | -
7alpha-Hydroxycholesterol:NAD+ 3-oxidoreductase | H(+) + NADH(2-) + 7alpha-hydroxycholest-4-en-3-one ⇌ 7alpha-hydroxycholesterol + NAD(+) | intracellular | 1.1.1.145, 1.1.1.181 | HSD3B7 | -
cholest-5-ene-3beta,7alpha,25-triol:NAD+ 3-oxidoreductase | H(+) + NADH(2-) + 7alpha,25-Dihydroxy-4-cholesten-3-one ⇌ 7alpha,25-dihydroxycholesterol + NAD(+) | intracellular | 1.1.1.181 | HSD3B7 | -
3alpha,7alpha,24-trihydroxy-5beta-cholestanoyl-CoA:NAD+ oxidoreductase | H(+) + NADH(2-) + 3α,7α-dihydroxy-24-oxo-5β-cholestanoyl CoA ⇌ (24R,25R)-3α,7α,24-trihydroxy-5β-cholestanoyl CoA + NAD(+) | intracellular | 1.1.1.35 | HSD17B4 | -
3alpha,7alpha,12alpha,24-tetrahydroxy-5beta-cholestanoyl-CoA:NAD+ oxidoreductase | H(+) + NADH(2-) + 3alpha,7alpha,12alpha-trihydroxy-24-oxo-5beta-cholestan-26-oyl-CoA(4-) ⇌ (24R,25R)-3alpha,7alpha,12alpha,24-tetrahydroxy-5beta-cholestan-26-oyl-CoA + NAD(+) | intracellular | 1.1.1.35 | HSD17B4 | -
(24R,25R)-3alpha,7alpha,12alpha,24-tetrahydroxy-5beta-cholestanoyl-CoA hydro-lyase | H2O + (24E)-3alpha,7alpha,12alpha-trihydroxy-5beta-cholest-24-en-26-oyl-CoA ⇌ (24R,25R)-3alpha,7alpha,12alpha,24-tetrahydroxy-5beta-cholestan-26-oyl-CoA | intracellular | 4.2.1.107 | HSD17B4 | -
(24S)-cholest-5-ene-3beta,7alpha,24-triol:NAD+ 3-oxidoreductase | H(+) + NADH(2-) + 7alpha,24-dihydroxycholest-4-en-3-one ⇌ (24S)-7alpha,24-dihydroxycholesterol + NAD(+) | intracellular | 1.1.1.181 | HSD3B7 | -
3alpha,7alpha,24-trihydroxy-5beta-cholestanoyl-CoA hydro-lyase [3alpha,7alpha-dihydroxy-5beta-cholest-24-enoyl-CoA-forming] | H2O + (24E)-3α,7α-dihydroxy-5β-cholest-24-enoyl-CoA ⇌ (24R,25R)-3α,7α,24-trihydroxy-5β-cholestanoyl CoA | intracellular | 4.2.1.107 | HSD17B4 | -
R08759 | (25R)-5beta-cholestane-3alpha,7alpha,12alpha,26-tetrol ⇌ (25R)-3alpha,7alpha,12alpha-trihydroxy-5beta-cholestan-26-al | intracellular | 1.14.13.15 | CYP27A1 | -
3alpha,7alpha,12alpha-trihydroxy-5beta-cholanoyl-CoA:propanoyl-CoA C-acyltransferase | CoA + 3alpha,7alpha,12alpha-trihydroxy-24-oxo-5beta-cholestan-26-oyl-CoA(4-) ⇌ choloyl-CoA + propionyl-CoA(4-) | intracellular | 2.3.1.154, 2.3.1.16, 2.3.1.176 | SCP2 | -
Cholate:CoA ligase (AMP-forming) | diphosphate(3-) + AMP + choloyl-CoA ⇌ CoA + ATP + cholate | intracellular | 6.2.1.7 | SLC27A5 or ACOT8 | -
choloyl-CoA hydrolase | H2O + choloyl-CoA ⇌ H(+) + CoA + cholate | intracellular | 3.1.2.27 | ACOT8 or SLC27A5 | -
Choloyl-CoA:glycine N-choloyltransferase | H(+) + CoA + glycocholate ⇌ glycine + choloyl-CoA | intracellular | 2.3.1.65 | BAAT | -
Choloyl-CoA:glycine N-choloyltransferase | taurine + choloyl-CoA ⇌ CoA + Taurocholate | intracellular | 2.3.1.65 | BAAT | -
3alpha,7alpha-dihydroxy-5beta-cholanoyl-CoA:glycine N-choloyltransferase | H(+) + CoA + glycochenodeoxycholate ⇌ glycine + chenodeoxycholoyl-CoA | intracellular | 2.3.1.65 | BAAT | -
Propanoyl-CoA:acetyl-CoA C-acyltransferase | CoA + 3α,7α-dihydroxy-24-oxo-5β-cholestanoyl CoA ⇌ chenodeoxycholoyl-CoA + propionyl-CoA(4-) | intracellular | 2.3.1.154, 2.3.1.176 | SCP2 | -
chenodeoxycholate:CoA ligase (AMP-forming) | diphosphate(3-) + AMP + chenodeoxycholoyl-CoA ⇌ chenodeoxycholate + CoA + ATP | intracellular | 6.2.1.7 | SLC27A5 or ACOT8 | -
chenodeoxycholoyl-CoA hydrolase | H2O + chenodeoxycholoyl-CoA ⇌ H(+) + chenodeoxycholate + CoA | intracellular | 3.1.2.27 | ACOT8 or SLC27A5 | -
3alpha,7alpha-dihydroxy-5beta-cholanoyl-CoA:taurine N-choloyltransferase | H(+) + CoA + taurochenodeoxycholate ⇌ taurine + chenodeoxycholoyl-CoA | intracellular | 2.3.1.65 | BAAT | -
3alpha,7alpha-dihydroxy-5beta-cholestanate:CoA ligase (AMP-forming) | diphosphate(3-) + AMP + (25R)-3alpha,7alpha-dihydroxy-5beta-cholestan-26-oyl-CoA(4-) ⇌ CoA + ATP + (25R)-3alpha,7alpha-dihydroxy-5beta-cholestan-26-oate | intracellular | 6.2.1.28, 6.2.1.7 | SLC27A5 | -
3alpha,7alpha,12alpha-trihydroxy-5beta-cholestanoate:CoA ligase (AMP-forming) | diphosphate(3-) + AMP + (25R)-3alpha,7alpha,12alpha-trihydroxy-5beta-cholestan-26-oyl-CoA(4-) ⇌ CoA + ATP + (25R)-3alpha,7alpha,12alpha-trihydroxy-5beta-cholestan-26-oate | intracellular | 6.2.1.3, 6.2.1.7 | SLC27A5 | -